EMBL GEMs Wenyingzhuangia marina DSM 100572: NAD Metabolism
Organism: Wenyingzhuangia marina DSM 100572
6 reactions and 3 genes.
The model file names no subsystems; reactions are grouped by the subsystem or pathway that their identifiers have in BiGG, VMH, KEGG or MetaCyc, so a group may be only a fragment of its pathway.

reaction | equation | compartment | EC | gene rule | PMID
Nicotinate-mononucleotide adenylyltransferase | ATP + Deamino-NAD+ + L-Glutamine + H2O → AMP + L-Glutamate + H+ + Nicotinamide adenine dinucleotide + Diphosphate | cytosol | 6.3.5.1 | WP_073118236.1 | -
Nicotinamide ribonucleotide phosphohydrolase | H2O + NMN → Phosphate + N Ribosylnicotinamide C11H15N2O5 | cytosol | 3.1.3.5 | WP_073121479.1 | -
Purine nucleoside phosphorylase | Phosphate + N Ribosylnicotinamide C11H15N2O5 ⇌ H+ + Nicotinamide + Alpha-D-Ribose 1-phosphate | cytosol | 2.4.2.1 | WP_073122477.1 | -
Nucleotide phosphatase | H+ + Nicotinate + Alpha-D-Ribose 1-phosphate → Phosphate + Nicotinate D-ribonucleoside | cytosol | 2.4.2.1 | WP_073122477.1 | -
Nicotinate D-ribonucleotide synthase (ATP) | ATP + Nicotinate D-ribonucleoside → ADP + H+ + Nicotinate D-ribonucleotide | cytosol | 2.7.1.173 | - | -
5'-nucleotidase | H2O + Nicotinate D-ribonucleotide → Phosphate + Nicotinate D-ribonucleoside | cytosol | 3.1.3.5 | WP_073121479.1 | -

Genes: WP_073118236.1, WP_073121479.1, WP_073122477.1